Isopentenyl diphosphate biosynthesis via DXP pathway in Aspergillus tanneri

Class: Isoprenoid biosynthesis. Proteins placed by automatic annotation (unreviewed entries).

Sub-pathway: isopentenyl diphosphate from 1-deoxy-D-xylulose 5-phosphate
Step 4 of 6: 2-C-methyl-D-erythritol 2,4-cyclodiphosphate synthase (EC 4.6.1.12). Genes: EYZ11_005597 (A0A4V3UPE9)
  4-CDP-2-C-methyl-D-erythritol 2-phosphate = 2-C-methyl-D-erythritol 2,4-cyclic diphosphate + CMP [RHEA:23864]
